Guanine degradation in Halomonas urmiana

Class: Purine metabolism. Proteins placed by automatic annotation (unreviewed entries).

Sub-pathway: xanthine from guanine
Step 1 of 1: guanine deaminase (EC 3.5.4.3). Genes: guaD (FEI13_03590, A0A5R8MKW1)
  guanine + H2O + H(+) = xanthine + NH4(+) [RHEA:14665]
